Target: A6JBH4
Organism: Rattus norvegicus (translated from human by orthology)
Evidence: text mining, prediction, high-throughput screens or automatic expansion of pathway diagrams; not curated as such by hand
Identifier: A6JBH4

Text-mined or predicted regulation:
- Lmx1b induces transcription of A6JBH4 [ExTRI; PMID 22397680]
- Sp1 (Transcription factor Sp1) induces transcription of A6JBH4 [ExTRI; PMID 18440316]
- Transcription factors without a cited paper, each regulates transcription of A6JBH4: A0A8I5ZMQ8, Egr1, Foxa1, Gata2, Gata3, Mitf, Prdm14, Tfap2c [PAZAR, DoRothEA confidence D]